Organism: Trichuris muris. Proteins placed by automatic annotation (unreviewed entries).

Sub-pathway: 5-amino-1-(5-phospho-D-ribosyl)imidazole from N(2)-formyl-N(1)-(5-phospho-D-ribosyl)glycinamide
Step 2 of 2: phosphoribosylformylglycinamidine cyclo-ligase (EC 6.3.3.1); phosphoribosylamine--glycine ligase (EC 6.3.4.13); phosphoribosylglycinamide formyltransferase 1 (EC 2.1.2.2). Genes: A0A5S6Q7G8, A0A5S6QCJ9
  2-formamido-N(1)-(5-O-phospho-beta-D-ribosyl)acetamidine + ATP = 5-amino-1-(5-phospho-beta-D-ribosyl)imidazole + ADP + phosphate + H(+) [RHEA:23032]
  5-phospho-beta-D-ribosylamine + glycine + ATP = N(1)-(5-phospho-beta-D-ribosyl)glycinamide + ADP + phosphate + H(+) [RHEA:17453]
  N(1)-(5-phospho-beta-D-ribosyl)glycinamide + (6R)-10-formyltetrahydrofolate = N(2)-formyl-N(1)-(5-phospho-beta-D-ribosyl)glycinamide + (6S)-5,6,7,8-tetrahydrofolate + H(+) [RHEA:15053]

Sub-pathway: 5-amino-1-(5-phospho-D-ribosyl)imidazole-4-carboxamide from 5-amino-1-(5-phospho-D-ribosyl)imidazole-4-carboxylate
Step 2 of 2: adenylosuccinate lyase (EC 4.3.2.2). Genes: A0A5S6QUD9
  N(6)-(1,2-dicarboxyethyl)-AMP = fumarate + AMP [RHEA:16853]
  (2S)-2-[5-amino-1-(5-phospho-beta-D-ribosyl)imidazole-4-carboxamido]succinate = 5-amino-1-(5-phospho-beta-D-ribosyl)imidazole-4-carboxamide + fumarate [RHEA:23920]

Sub-pathway: IMP from 5-formamido-1-(5-phospho-D-ribosyl)imidazole-4-carboxamide
Step 1 of 1: IMP cyclohydrolase (EC 3.5.4.10); phosphoribosylaminoimidazolecarboxamide formyltransferase (EC 2.1.2.3). Genes: A0A5S6QJ37
  IMP + H2O = 5-formamido-1-(5-phospho-D-ribosyl)imidazole-4-carboxamide [RHEA:18445]
  (6R)-10-formyltetrahydrofolate + 5-amino-1-(5-phospho-beta-D-ribosyl)imidazole-4-carboxamide = 5-formamido-1-(5-phospho-D-ribosyl)imidazole-4-carboxamide + (6S)-5,6,7,8-tetrahydrofolate [RHEA:22192]
  10-formyldihydrofolate + 5-amino-1-(5-phospho-beta-D-ribosyl)imidazole-4-carboxamide = 5-formamido-1-(5-phospho-D-ribosyl)imidazole-4-carboxamide + 7,8-dihydrofolate [RHEA:59144]

Sub-pathway: N(1)-(5-phospho-D-ribosyl)glycinamide from 5-phospho-alpha-D-ribose 1-diphosphate
Step 1 of 2: amidophosphoribosyltransferase (EC 2.4.2.14). Genes: A0A5S6QN61
  5-phospho-beta-D-ribosylamine + L-glutamate + diphosphate = 5-phospho-alpha-D-ribose 1-diphosphate + L-glutamine + H2O [RHEA:14905]

Not placed at a step:
Other members. Genes: A0A5S6QLW4

Pathway: IMP biosynthesis via de novo pathway (purine metabolism) in Trichuris muris.
